EMBL GEMs Magnetococcus marinus MC 1: Anaplerotic Reactions
Organism: Magnetococcus marinus MC 1
4 reactions and 5 genes.
The model file names no subsystems; reactions are grouped by the subsystem or pathway that their identifiers have in BiGG, VMH, KEGG or MetaCyc, so a group may be only a fragment of its pathway.

- L-Malate + NAD+ → CO2 + NADH + Pyruvate in the cytosol. Malic enzyme (NAD) (EC 1.1.1.39), encoded by WP_011712448.1.
- H2O + Diphosphate → H+ + 2 Phosphate in the cytosol. Inorganic diphosphatase (EC 3.6.1.1), encoded by WP_011712046.1 or WP_011712069.1 or WP_011714655.1.
- H2O + Inorganic triphosphate → H+ + Phosphate + Diphosphate in the cytosol. Inorganic triphosphatase (EC 3.6.1.25), encoded by WP_011712046.1 or WP_011712069.1.
- ATP + Oxaloacetate → ADP + CO2 + Phosphoenolpyruvate in the cytosol. Phosphoenolpyruvate carboxykinase (EC 4.1.1.49), encoded by WP_011712065.1.

Genes: WP_011712448.1, WP_011712046.1, WP_011712069.1, WP_011714655.1, WP_011712065.1